# Sulfur relay system - Alkalimarinus alittae
KEGG pathway alkm04122
Organism: Alkalimarinus alittae (Prokaryotes > Bacteria > other Gammaproteobacteria > Alkalimarinus)
Projected from a reference pathway through KEGG orthologs, so not all of it need apply to this organism.
Class: Genetic Information Processing > Folding, sorting and degradation

Interactions and regulation (reference wiring, genes placed by orthology)
NKI27_03420 [iscS]/NKI27_08235 [iscS] activates NKI27_04315 [TST].
NKI27_03420 [iscS]/NKI27_08235 [iscS] activates tusA.
tusA activates tusD.
tusD activates NKI27_09215 [tusE].
NKI27_09215 [tusE] activates mnmA by binding.
NKI27_01465 [moaD] binds NKI27_04215 [moeB].
NKI27_01465 [moaD] activates moaE.
NKI27_03420 [iscS]/NKI27_08235 [iscS] activates NKI27_04215 [moeB].
NKI27_03420 [iscS]/NKI27_08235 [iscS] activates thiI.

Genes
NKI27_03420: cysteine desulfurase [K04487; EC 2.8.1.7]
NKI27_08235: IscS subfamily cysteine desulfurase [K04487; EC 2.8.1.7]
NKI27_04315: rhodanese-like domain-containing protein [K01011; EC 2.8.1.1, 2.8.1.2]
tusA (NKI27_11140): sulfurtransferase TusA [K04085; EC 2.8.1.-]
tusB (NKI27_09220): sulfurtransferase complex subunit TusB [K07237]
tusD (NKI27_09230): sulfurtransferase complex subunit TusD [K07235; EC 2.8.1.-]
[EC:2.8.1.-]
NKI27_09215: TusE/DsrC/DsvC family sulfur relay protein [K11179; EC 2.8.1.-]
mnmA (NKI27_09425): tRNA 2-thiouridine(34) synthase MnmA [K00566; EC 2.8.1.13]
moaE (NKI27_01460): molybdopterin synthase catalytic subunit MoaE [K03635; EC 2.8.1.12]
moaA (NKI27_15975): GTP 3',8-cyclase MoaA [K03639; EC 4.1.99.22]
NKI27_01465: MoaD/ThiS family protein [K03636]
NKI27_04215: molybdopterin-synthase adenylyltransferase MoeB [K21029; EC 2.7.7.80]
moaC (NKI27_15980): cyclic pyranopterin monophosphate synthase MoaC [K03637; EC 4.6.1.17]
moaB (NKI27_01475): molybdenum cofactor biosynthesis protein [K03638; EC 2.7.7.75]
thiI (NKI27_02295): tRNA 4-thiouridine(8) synthase ThiI [K03151; EC 2.8.1.4]
thiS (NKI27_02710): sulfur carrier protein ThiS [K03154]
